Glutathione biosynthesis in Paenirhizobium naphthalenivorans

Class: Sulfur metabolism. Proteins placed by automatic annotation (unreviewed entries).

Sub-pathway: glutathione from L-cysteine and L-glutamate
Step 2 of 2: glutathione synthase (EC 6.3.2.3). Genes: gshB (RNA01_06250, A0A512HE05)
  gamma-L-glutamyl-L-cysteine + glycine + ATP = glutathione + ADP + phosphate + H(+) [RHEA:13557]
